One subsystem of AGORA2 Enterococcus faecalis ERR1204022, a genome-scale metabolic model of Enterococcus faecalis ERR1204022, version 2.01: 7 reactions and 7 genes.

reaction | equation | compartment | EC | gene rule | PMID
thiazole phosphate synthesis | ATP + L-cysteine + 1-deoxy-D-xylulose 5-phosphate + L-tyrosine -> 4-Hydroxy-benzyl alcohol + 4-Methyl-5-(2-phosphoethyl)-thiazole + L-alanine + AMP + CO2 + H2O + H+ + Diphosphate | cytosol | - | unknown genes and (ERR1204022.contigs.RAST.CDS.2365 or ERR1204022.contigs.RAST.CDS.2678) and unknown genes | -
thiamine-phosphate diphosphorylase | 2-Methyl-4-amino-5-hydroxymethylpyrimidine diphosphate + 4-Methyl-5-(2-phosphoethyl)-thiazole + H+ -> Diphosphate + Thiamin monophosphate | cytosol | 2.5.1.3 | ERR1204022.contigs.RAST.CDS.2117 | -
Thiamin Pyrophosphokinase (Ec 2.7.6.2) | ATP + Thiamin -> AMP + H+ + Thiamine diphosphate | cytosol | 2.7.6.2 | ERR1204022.contigs.RAST.CDS.863 | -
thiaminase | H2O + Thiamin -> 4-Amino-5-hydroxymethyl-2-methylpyrimidine + 4-Methyl-5-(2-hydroxyethyl)-thiazole + H+ | cytosol | 3.5.99.2 | ERR1204022.contigs.RAST.CDS.2126 | -
hydroxymethylpyrimidine kinase (ATP) | 4-Amino-5-hydroxymethyl-2-methylpyrimidine + ATP -> 4-Amino-2-methyl-5-phosphomethylpyrimidine + ADP + H+ | cytosol | 2.7.1.49 | ERR1204022.contigs.RAST.CDS.2118 | -
phosphomethylpyrimidine kinase | 4-Amino-2-methyl-5-phosphomethylpyrimidine + ATP -> 2-Methyl-4-amino-5-hydroxymethylpyrimidine diphosphate + ADP | cytosol | 2.7.4.7 | ERR1204022.contigs.RAST.CDS.2118 | -
hydroxyethylthiazole kinase | 4-Methyl-5-(2-hydroxyethyl)-thiazole + ATP -> 4-Methyl-5-(2-phosphoethyl)-thiazole + ADP + H+ | cytosol | 2.7.1.50 | ERR1204022.contigs.RAST.CDS.2116 | -

Genes: ERR1204022.contigs.RAST.CDS.2116, ERR1204022.contigs.RAST.CDS.2118, ERR1204022.contigs.RAST.CDS.2365, ERR1204022.contigs.RAST.CDS.2678, ERR1204022.contigs.RAST.CDS.863, ERR1204022.contigs.RAST.CDS.2126, ERR1204022.contigs.RAST.CDS.2117

Subsystem: Thiamine metabolism